Atrazine degradation - Pseudomonas salmasensis
KEGG pathway psam00791
Organism: Pseudomonas salmasensis (Prokaryotes > Bacteria > other Gammaproteobacteria > Pseudomonas)
The steps and any description are KEGG's general ones. This genome's genes are matched to them by orthology.
Only part of this genome's gene assignments is listed here.
Class: Metabolism > Xenobiotics biodegradation and metabolism

[Reactions]
  Urea => CO2. Urea + H2O <=> CO2 + 2 Ammonia (R00131, EC 3.5.1.5). Catalysed by urease subunit alpha: ureC (HU731_018910); urease subunit beta: HU731_018915; urease subunit gamma: ureA (HU731_018930).
  Urea => Urea-1-carboxylate. ATP + Urea + HCO3- <=> ADP + Orthophosphate + Urea-1-carboxylate (R00774, EC 6.3.4.6). Catalysed by urea/guanidine carboxylase: HU731_009150.
  Urea => HCO3-. Urea + 2 H2O <=> HCO3- + 2 Ammonia (R13420, EC 3.5.1.5). Catalysed by urease subunit alpha: ureC; urease subunit beta: HU731_018915; urease subunit gamma: ureA.
  ATP + Guanidine + HCO3- <=> ADP + Orthophosphate + Carboxyguanidine (R13626, EC 6.3.4.26). Catalysed by urea/guanidine carboxylase: HU731_009150.
